Organism: Lonicera japonica
Source: MapMan bin assignment (PLAZA 5.0)

Genes assigned to this bin (1):
- Lj9P685T22

MapMan bin: Cell cycle organisation > mitosis and meiosis > meiotic recombination > DNA strand exchange > RAD51c-XRCC3 accessory DSB repair heterodimer > component XRCC3
Identifier: 13.3.5.4.3.2
Parent bin: Cell cycle organisation > mitosis and meiosis > meiotic recombination > DNA strand exchange > RAD51c-XRCC3 accessory DSB repair heterodimer
